S-adenosylmethioninamine biosynthesis in Trichophyton equinum CBS 127.97

Class: Amine and polyamine biosynthesis. Proteins placed by automatic annotation (unreviewed entries).

Other members. Genes: TEQG_03527 (F2PRZ2)
